One subsystem of AGORA2 Cutibacterium acnes PA 15 2 L1, a genome-scale metabolic model of Cutibacterium acnes PA 15 2 L1, version 2.01: 21 reactions and 20 genes.

reaction | equation | compartment | EC | gene rule | PMID
arabinose isomerase | D-Arabinose <-> D-ribulose | cytosol | 5.3.1.3 | - | -
D-Ribulokinase | ATP + D-ribulose -> ADP + H+ + D-ribulose 5-phosphate(2-) | cytosol | 2.7.1.47 | - | -
Ribulose 5-Phosphate 3-Epimerase | D-ribulose 5-phosphate(2-) <-> D-xylulose 5-phosphate(2-) | cytosol | 5.1.3.1 | Cutibacterium_acnes_PA_15_2_L1__.RAST.CDS.1270 | -
Transketolase | alpha-D-Ribose 5-phosphate + D-xylulose 5-phosphate(2-) <-> Glyceraldehyde 3-phosphate + Sedoheptulose 7-phosphate | cytosol | 2.2.1.1 | Cutibacterium_acnes_PA_15_2_L1__.RAST.CDS.2448 | -
2-Deoxy-D-ribose-5-phosphate acetaldehyde-lyase | 2-deoxy-D-ribose 5-phosphate(2-) <-> Acetaldehyde + Glyceraldehyde 3-phosphate | cytosol | 4.1.2.4 | Cutibacterium_acnes_PA_15_2_L1__.RAST.CDS.1285 or Cutibacterium_acnes_PA_15_2_L1__.RAST.CDS.2138 | -
2-dehydro-3-deoxy-D-gluconate-6-phosphate | 2-Dehydro-3-deoxy-D-gluconate 6-phosphate <-> Glyceraldehyde 3-phosphate + Pyruvate | cytosol | 4.1.2.14 | Cutibacterium_acnes_PA_15_2_L1__.RAST.CDS.422 and Cutibacterium_acnes_PA_15_2_L1__.RAST.CDS.422 | -
Transaldolase | Glyceraldehyde 3-phosphate + Sedoheptulose 7-phosphate <-> D-Erythrose 4-phosphate + D-Fructose 6-phosphate | cytosol | 2.2.1.2 | Cutibacterium_acnes_PA_15_2_L1__.RAST.CDS.503 | -
Sedoheptulose 1,7-bisphosphate D-glyceraldehyde-3-phosphate-lyase | Sedoheptulose 1,7-bisphosphate <-> Dihydroxyacetone phosphate + D-Erythrose 4-phosphate | cytosol | 4.1.2.13 | Cutibacterium_acnes_PA_15_2_L1__.RAST.CDS.2105 or (Cutibacterium_acnes_PA_15_2_L1__.RAST.CDS.2117 or Cutibacterium_acnes_PA_15_2_L1__.RAST.CDS.2116) | -
Transketolase | D-Erythrose 4-phosphate + D-xylulose 5-phosphate(2-) <-> D-Fructose 6-phosphate + Glyceraldehyde 3-phosphate | cytosol | 2.2.1.1 | Cutibacterium_acnes_PA_15_2_L1__.RAST.CDS.2448 | -
ATPSedoheptulose 7-phosphate 1-phosphotransferase | ATP + Sedoheptulose 7-phosphate -> ADP + H+ + Sedoheptulose 1,7-bisphosphate | cytosol | 2.7.1.11 | Cutibacterium_acnes_PA_15_2_L1__.RAST.CDS.98 | -
Ribose-5-Phosphate Isomerase | alpha-D-Ribose 5-phosphate <-> D-ribulose 5-phosphate(2-) | cytosol | 5.3.1.6 | Cutibacterium_acnes_PA_15_2_L1__.RAST.CDS.1697 or Cutibacterium_acnes_PA_15_2_L1__.RAST.CDS.2454 | -
Deoxyribokinase | ATP + 2-deoxy-D-ribose -> 2-deoxy-D-ribose 5-phosphate(2-) + ADP + H+ | cytosol | 2.7.1.15 | Cutibacterium_acnes_PA_15_2_L1__.RAST.CDS.1282 or Cutibacterium_acnes_PA_15_2_L1__.RAST.CDS.22 | -
beta-D-Glucose-6-phosphateNADP+ 1-oxoreductase | beta-D-glucose 6-phosphate + NADP+ <-> 6-phospho-D-glucono-1,5-lactone + H+ + NADPH | cytosol | 1.1.1.49 | Cutibacterium_acnes_PA_15_2_L1__.RAST.CDS.1668 | -
6-Phosphogluconolactonase | 6-phospho-D-glucono-1,5-lactone + H2O -> 6-Phospho-D-gluconate + H+ | cytosol | 3.1.1.31 | Cutibacterium_acnes_PA_15_2_L1__.RAST.CDS.1670 | -
Phosphogluconate Dehydrogenase | 6-Phospho-D-gluconate + NADP+ -> CO2 + NADPH + D-ribulose 5-phosphate(2-) | cytosol | 1.1.1.351, 1.1.1.44 | Cutibacterium_acnes_PA_15_2_L1__.RAST.CDS.1703 | -
phosphogluconate dehydrogenase, NAD-dependent | 6-Phospho-D-gluconate + NAD+ -> CO2 + NADH + D-ribulose 5-phosphate(2-) | cytosol | - | Cutibacterium_acnes_PA_15_2_L1__.RAST.CDS.1703 | -
glucose 6-phosphate dehydrogenase | D-Glucose 6-phosphate + NADP+ -> 6-phospho-D-glucono-1,5-lactone + H+ + NADPH | cytosol | - | Cutibacterium_acnes_PA_15_2_L1__.RAST.CDS.1668 | -
Ribokinase | ATP + D-ribose -> ADP + H+ + alpha-D-Ribose 5-phosphate | cytosol | 2.7.1.15 | Cutibacterium_acnes_PA_15_2_L1__.RAST.CDS.1282 or Cutibacterium_acnes_PA_15_2_L1__.RAST.CDS.22 | -
Phosphoribosylpyrophosphate Synthetase | ATP + alpha-D-Ribose 5-phosphate <-> AMP + H+ + 5-Phospho-alpha-D-ribose 1-diphosphate | cytosol | 2.7.6.1 | Cutibacterium_acnes_PA_15_2_L1__.RAST.CDS.589 | -
L-ribulokinase (L-ribulose) | ATP + L-Ribulose -> ADP + H+ + L-Ribulose 5-phosphate | cytosol | 2.7.1.16 | Cutibacterium_acnes_PA_15_2_L1__.RAST.CDS.2451 or Cutibacterium_acnes_PA_15_2_L1__.RAST.CDS.2449 | -
Xylulokinase | ATP + D-xylulose -> ADP + H+ + D-xylulose 5-phosphate(2-) | cytosol | 2.7.1.17 | - | -

Genes: Cutibacterium_acnes_PA_15_2_L1__.RAST.CDS.1282, Cutibacterium_acnes_PA_15_2_L1__.RAST.CDS.22, Cutibacterium_acnes_PA_15_2_L1__.RAST.CDS.1285, Cutibacterium_acnes_PA_15_2_L1__.RAST.CDS.2138, Cutibacterium_acnes_PA_15_2_L1__.RAST.CDS.422, Cutibacterium_acnes_PA_15_2_L1__.RAST.CDS.2105, Cutibacterium_acnes_PA_15_2_L1__.RAST.CDS.2117, Cutibacterium_acnes_PA_15_2_L1__.RAST.CDS.2116, Cutibacterium_acnes_PA_15_2_L1__.RAST.CDS.1668, Cutibacterium_acnes_PA_15_2_L1__.RAST.CDS.1703, Cutibacterium_acnes_PA_15_2_L1__.RAST.CDS.98, Cutibacterium_acnes_PA_15_2_L1__.RAST.CDS.1670, Cutibacterium_acnes_PA_15_2_L1__.RAST.CDS.589, Cutibacterium_acnes_PA_15_2_L1__.RAST.CDS.2451, Cutibacterium_acnes_PA_15_2_L1__.RAST.CDS.2449, Cutibacterium_acnes_PA_15_2_L1__.RAST.CDS.1270, Cutibacterium_acnes_PA_15_2_L1__.RAST.CDS.1697, Cutibacterium_acnes_PA_15_2_L1__.RAST.CDS.2454, Cutibacterium_acnes_PA_15_2_L1__.RAST.CDS.503, Cutibacterium_acnes_PA_15_2_L1__.RAST.CDS.2448

Subsystem: Pentose phosphate pathway